Path2Models BMID000000140944: Biosynthesis of unsaturated fatty acids
Organism: Giardia intestinalis (strain ATCC 50803 / WB clone C6)
7 reactions and 5 genes.
The model assigns no subsystems; reactions are grouped by the KEGG pathway of their KEGG reaction, so a group may be only a fragment of its pathway. Arrows are two-way because the pipeline did not curate directions.

- H(+) + 3-oxooctadecanoyl-CoA(4-) + NADPH <-> 3-hydroxyoctadecanoyl-CoA(4-) + NADP(+) in the intracellular. R07759 (EC 1.1.1.-, 1.1.1.211, 1.1.1.330), encoded by GL50803_14626. KEGG R07759.
- H2O + trans-2-octadecenoyl-CoA(4-) <-> 3-hydroxyoctadecanoyl-CoA(4-) in the intracellular. R07760 (EC 4.2.1.-, 4.2.1.134, 4.2.1.17, 4.2.1.74), encoded by GL50803_7512. KEGG R07760.
- H(+) + 3-Oxostearoyl-[acp] + NADPH <-> 3-Hydroxyoctadecanoyl-[acp] + NADP(+) in the intracellular. R07763 (EC 1.1.1.100), encoded by GL50803_14626. KEGG R07763.
- H2O + (2E)-Octadecenoyl-[acp] <-> 3-Hydroxyoctadecanoyl-[acp] in the intracellular. R07764 (EC 4.2.1.134), encoded by GL50803_7512. KEGG R07764.
- H(+) + NADPH + trans-2-octadecenoyl-CoA(4-) <-> stearoyl-CoA(4-) + NADP(+) in the intracellular. R07761 (EC 1.3.1.-, 1.3.1.38), encoded by GL50803_88581. KEGG R07761.
- H(+) + NADH(2-) + (2E)-Octadecenoyl-[acp] <-> Octadecanoyl-[acyl-carrier protein] + NAD(+) in the intracellular. R07765 (EC 1.3.1.93), encoded by GL50803_88581. KEGG R07765.
- H2O + palmitoyl-CoA <-> H(+) + palmitate + CoA in the intracellular. Palmitoyl-CoA hydrolase (EC 3.1.2.2, 3.1.2.22), encoded by GL50803_30476 or GL50803_9062. KEGG R01274.

Genes: GL50803_14626, GL50803_7512, GL50803_88581, GL50803_30476, GL50803_9062